EMBL GEMs Psychromonas ingrahamii 37: Transport, Outer Membrane
Organism: Psychromonas ingrahamii 37
23 reactions and 10 genes.
The model file names no subsystems; reactions are grouped by the subsystem or pathway that their identifiers have in BiGG, VMH, KEGG or MetaCyc, so a group may be only a fragment of its pathway.

1. Arsenate transporter (extracellular to periplasm) (ASO4tex)
   Arsenate [extracellular space] <-> Arsenate [periplasm]
   Genes: WP_011768705.1

2. Chloramphenicol transport via TolC system (CMtpp)
   Chloramphenicol [periplasm] + H+ [periplasm] -> H+ [cytosol] + Chloramphenicol [extracellular space]
   Genes: (WP_011768889.1 and WP_011769076.1 and WP_011771598.1) or (WP_011769076.1 and WP_011771598.1 and WP_011771711.1)

3. Deoxyadenosine transport via diffusion (extracellular to periplasm) (DADNtex)
   Deoxyadenosine [extracellular space] <-> Deoxyadenosine [periplasm]

4. Deoxycytidine transport via diffusion (extracellular to periplasm) (DCYTtex)
   Deoxycytidine [extracellular space] <-> Deoxycytidine [periplasm]

5. Doxorubicin transport via TolC system (DOXRBCNtpp)
   Doxorubicin [periplasm] + H+ [periplasm] -> H+ [cytosol] + Doxorubicin [extracellular space]
   Genes: (WP_011768889.1 and WP_011769076.1 and WP_011771598.1) or (WP_011769076.1 and WP_011771598.1 and WP_011771711.1)

6. Deoxyuridine transport via diffusion (extracellular to periplasm) (DURItex)
   Deoxyuridine [extracellular space] <-> Deoxyuridine [periplasm]

7. Fe-enterobactin transport via ton system (extracellular) (FEENTERtonex)
   Fe-enterobactin [extracellular space] + H+ [periplasm] -> H+ [cytosol] + Fe-enterobactin [periplasm]

8. Fusidic acid transport via TolC system (FUSAtpp)
   Fusidic acid [periplasm] + H+ [periplasm] -> H+ [cytosol] + Fusidic acid [extracellular space]
   Genes: (WP_011768889.1 and WP_011769076.1 and WP_011771598.1) or (WP_011769076.1 and WP_011771598.1 and WP_011771711.1)

9. Bicarbonate transport via diffusion (extracellular to periplasm) (HCO3tex)
   Bicarbonate [extracellular space] <-> Bicarbonate [periplasm]

10. 4-hydroxyphenylacetate transport via diffusion (extracellular to periplasm) (HPAtex)
   4-Hydroxyphenylacetate [extracellular space] <-> 4-Hydroxyphenylacetate [periplasm]
   Genes: WP_011769078.1 or WP_011769637.1 or WP_011770050.1 or WP_011771844.1 or WP_086004605.1

11. Isobutyrate transport via diffusion (extracellular to periplasm) (IBTtex)
   Isobutyrate [extracellular space] <-> Isobutyrate [periplasm]
   Genes: WP_011768705.1

12. Inosine transport via diffusion (extracellular to periplasm) (INStex)
   Inosine [extracellular space] <-> Inosine [periplasm]

13. KDO(2)-lipid IV A transport via vector (periplasm to extracellular) (K2L4Atex)
   KDO(2)-lipid IV(A) [periplasm] -> KDO(2)-lipid IV(A) [extracellular space]

14. Minocycline transport via TolC system (MINCYCtpp)
   H+ [periplasm] + Minocycline [periplasm] -> H+ [cytosol] + Minocycline [extracellular space]
   Genes: (WP_011768889.1 and WP_011769076.1 and WP_011771598.1) or (WP_011769076.1 and WP_011771598.1 and WP_011771711.1)

15. Oxalate:Formate antiporter (extracellular to periplasm) (OXFOtex)
   Oxalate [extracellular space] <-> Oxalate [periplasm]
   Genes: WP_011768705.1

16. Protoheme transport irreversible out via diffusion (periplasm to extracellular) (PHEMEtiex)
   Protoheme [periplasm] -> Protoheme [extracellular space]

17. Salmochelin S4 Fe III transport via ton system extracellular (SALCHS4FEtonex)
   H+ [periplasm] + Salmochelin-S4-Fe-III [extracellular space] -> H+ [cytosol] + Salmochelin-S4-Fe-III [periplasm]

18. Toluene  outer membrane porin transport (TOLtex)
   Toluene [extracellular space] <-> Toluene [periplasm]
   Genes: WP_011768705.1

19. Tetracycline transport via TolC system (TTRCYCtpp)
   H+ [periplasm] + Tetracycline [periplasm] -> H+ [cytosol] + Tetracycline [extracellular space]
   Genes: (WP_011768889.1 and WP_011769076.1 and WP_011771598.1) or (WP_011769076.1 and WP_011771598.1 and WP_011771711.1)

20. Novobiocin transport via diffusion (extracellular to periplasm) (NOVBCNtex)
   Novobiocin [extracellular space] <-> Novobiocin [periplasm]
   Genes: none (spontaneous)

21. Novobiocin transport via TolC system (NOVBCNtpp)
   H+ [periplasm] + Novobiocin [periplasm] -> H+ [cytosol] + Novobiocin [extracellular space]
   Genes: (WP_011768889.1 and WP_011769076.1 and WP_011771598.1) or (WP_011769076.1 and WP_011771598.1 and WP_011771711.1)

22. Rifampin transport via diffusion (extracellular to periplasm) (RFAMPtex)
   Rifampin [extracellular space] <-> Rifampin [periplasm]
   Genes: none (spontaneous)

23. Rifampin transport via TolC system (RFAMPtpp)
   H+ [periplasm] + Rifampin [periplasm] -> H+ [cytosol] + Rifampin [extracellular space]
   Genes: (WP_011768889.1 and WP_011769076.1 and WP_011771598.1) or (WP_011769076.1 and WP_011771598.1 and WP_011771711.1)